Transport, extracellular in Geobacillus vulcani PSS1 (part 2 of 2)
Subsystem of AGORA2 Geobacillus vulcani PSS1, a genome-scale metabolic model of Geobacillus vulcani PSS1, version 2.01. It holds 167 reactions and 143 genes.
Reactions are grouped by the subsystem they have in other AGORA2 strains.

82. Hypoxanthine transport irreversible (HYXNti)
   Hypoxanthine [extracellular] => Hypoxanthine [cytoplasm]
   Genes: g.241237.CDS.1548

83. L-isoleucine transport via ABC system (ILEabc)
   ATP [cytoplasm] + Water [cytoplasm] + L-isoleucine [extracellular] => ADP [cytoplasm] + proton [cytoplasm] + L-isoleucine [cytoplasm] + hydrogenphosphate [cytoplasm]
   Genes: g.241237.CDS.3273 or g.241237.CDS.1716 or g.241237.CDS.1531 or g.241237.CDS.3315 or g.241237.CDS.1328 or g.241237.CDS.1468 or g.241237.CDS.1181 or g.241237.CDS.3430 or g.241237.CDS.3053 or g.241237.CDS.1482 or g.241237.CDS.3107 or g.241237.CDS.1420 or g.241237.CDS.2930 or g.241237.CDS.1365 or g.241237.CDS.3020 or g.241237.CDS.1431 or g.241237.CDS.1129 or g.241237.CDS.3149

84. L-isoleucine reversible transport via proton symport (ILEt2r)
   proton [extracellular] + L-isoleucine [extracellular] <=> proton [cytoplasm] + L-isoleucine [cytoplasm]
   Genes: g.241237.CDS.1176

85. isethionate transport via ABC system (ISETACabc)
   ATP [cytoplasm] + Water [cytoplasm] + Isethionic acid [extracellular] => ADP [cytoplasm] + proton [cytoplasm] + Isethionic acid [cytoplasm] + hydrogenphosphate [cytoplasm]
   Genes: g.241237.CDS.1231 and (g.241237.CDS.895 or g.241237.CDS.996) and g.241237.CDS.1269

86. lactose transport via ABC system (import) (LCTSabc)
   ATP [cytoplasm] + Water [cytoplasm] + Lactose [extracellular] => ADP [cytoplasm] + proton [cytoplasm] + Lactose [cytoplasm] + hydrogenphosphate [cytoplasm]

87. L-cysteate transport via ABC system (LCYSTabc)
   L-cysteate(1-) [extracellular] + ATP [cytoplasm] + Water [cytoplasm] => L-cysteate(1-) [cytoplasm] + ADP [cytoplasm] + proton [cytoplasm] + hydrogenphosphate [cytoplasm]
   Genes: g.241237.CDS.1231 and (g.241237.CDS.996 or g.241237.CDS.895) and g.241237.CDS.1269

88. L-leucine transport via ABC system (LEUabc)
   ATP [cytoplasm] + Water [cytoplasm] + L-leucine [extracellular] => ADP [cytoplasm] + proton [cytoplasm] + L-leucine [cytoplasm] + hydrogenphosphate [cytoplasm]
   Genes: g.241237.CDS.3273 or g.241237.CDS.1531 or g.241237.CDS.1716 or g.241237.CDS.1468 or g.241237.CDS.1328 or g.241237.CDS.3315 or g.241237.CDS.1181 or g.241237.CDS.3430 or g.241237.CDS.3053 or g.241237.CDS.1482 or g.241237.CDS.1365 or g.241237.CDS.3107 or g.241237.CDS.1420 or g.241237.CDS.2930 or g.241237.CDS.3020 or g.241237.CDS.1431 or g.241237.CDS.1129 or g.241237.CDS.3149

89. L-leucine reversible transport via proton symport (LEUt2r)
   proton [extracellular] + L-leucine [extracellular] <=> proton [cytoplasm] + L-leucine [cytoplasm]
   Genes: g.241237.CDS.1176

90. L-Lactate Reversible Transport via Proton Symport (L_LACt2r)
   proton [extracellular] + L-lactate [extracellular] <=> proton [cytoplasm] + L-lactate [cytoplasm]
   Genes: g.241237.CDS.832 or g.241237.CDS.814

91. maltohexaose transport via ABC system (MALTHXabc)
   ATP [cytoplasm] + Water [cytoplasm] + Maltohexaose [extracellular] => ADP [cytoplasm] + proton [cytoplasm] + Maltohexaose [cytoplasm] + hydrogenphosphate [cytoplasm]
   Genes: g.241237.CDS.53 or g.241237.CDS.1935 or g.241237.CDS.133 or g.241237.CDS.2041 or g.241237.CDS.883 or g.241237.CDS.2689 or g.241237.CDS.850

92. Maltotriose transport via ABC system (MALTTRabc), EC 3.6.3
   ATP [cytoplasm] + Water [cytoplasm] + maltotriose [extracellular] => ADP [cytoplasm] + proton [cytoplasm] + maltotriose [cytoplasm] + hydrogenphosphate [cytoplasm]
   Genes: g.241237.CDS.883 and (g.241237.CDS.850 or g.241237.CDS.2689) and (g.241237.CDS.2041 or g.241237.CDS.133) and (g.241237.CDS.53 or g.241237.CDS.1935)

93. maltose transport via ABC system (MALTabc), EC 3.6.3.19
   ATP [cytoplasm] + Water [cytoplasm] + Maltose [extracellular] => ADP [cytoplasm] + proton [cytoplasm] + Maltose [cytoplasm] + hydrogenphosphate [cytoplasm]
   Genes: g.241237.CDS.883 or ((g.241237.CDS.929 or g.241237.CDS.2231) and g.241237.CDS.2344 and (g.241237.CDS.1805 or g.241237.CDS.1901)) or g.241237.CDS.883 or ((g.241237.CDS.850 or g.241237.CDS.2689) and (g.241237.CDS.1935 or g.241237.CDS.53) and (g.241237.CDS.133 or g.241237.CDS.2041))

94. maltose transport via PEP:Pyr PTS (MALTpts)
   Maltose [extracellular] + Phosphoenolpyruvate [cytoplasm] => Maltose 6-phosphate [cytoplasm] + Pyruvate [cytoplasm]
   Genes: g.241237.CDS.796 and unknown gene and g.241237.CDS.454 and unknown gene

95. Malate transport via proton symport (2 H) (MALt2_2)
   2 proton [extracellular] + L-malate [extracellular] => 2 proton [cytoplasm] + L-malate [cytoplasm]
   Genes: g.241237.CDS.302

96. L-malate reversible transport via proton symport (MALt2r)
   proton [extracellular] + L-malate [extracellular] <=> proton [cytoplasm] + L-malate [cytoplasm]

97. mannotriose transport via ABC transporter (MANTRabc)
   ATP [cytoplasm] + Water [cytoplasm] + mannotriose (beta-1,4) [extracellular] => ADP [cytoplasm] + proton [cytoplasm] + mannotriose (beta-1,4) [cytoplasm] + hydrogenphosphate [cytoplasm]

98. mannose transport via ABC transporter (MANabc)
   ATP [cytoplasm] + Water [cytoplasm] + D-Mannose [extracellular] => ADP [cytoplasm] + proton [cytoplasm] + D-Mannose [cytoplasm] + hydrogenphosphate [cytoplasm]

99. D-mannose transport via PEP:Pyr PTS (MANpts)
   D-Mannose [extracellular] + Phosphoenolpyruvate [cytoplasm] => D-Mannose 6-phosphate [cytoplasm] + Pyruvate [cytoplasm]
   Genes: unknown gene and g.241237.CDS.454 and unknown gene and g.241237.CDS.796 and unknown gene

100. melibiose transport via ABC system (import) (MELIBabc)
   ATP [cytoplasm] + Water [cytoplasm] + Melibiose [extracellular] => ADP [cytoplasm] + proton [cytoplasm] + Melibiose [cytoplasm] + hydrogenphosphate [cytoplasm]

101. L-methionyl-L-alanine transport via ABC system (METALAabc)
   ATP [cytoplasm] + Water [cytoplasm] + L-methionyl-L-alanine [extracellular] => ADP [cytoplasm] + proton [cytoplasm] + L-methionyl-L-alanine [cytoplasm] + hydrogenphosphate [cytoplasm]
   Genes: g.241237.CDS.652 or g.241237.CDS.0 or g.241237.CDS.669 or g.241237.CDS.355 or g.241237.CDS.774 or g.241237.CDS.598 or g.241237.CDS.707

102. D-methionine transport via ABC system (METDabc)
   ATP [cytoplasm] + Water [cytoplasm] + D-Methionine [extracellular] => ADP [cytoplasm] + proton [cytoplasm] + D-Methionine [cytoplasm] + hydrogenphosphate [cytoplasm]
   Genes: unknown gene and (g.241237.CDS.1781 or g.241237.CDS.1662) and (g.241237.CDS.1586 or g.241237.CDS.1194)

103. L-methionine S-oxide transport via ABC system (METSOX1abc)
   ATP [cytoplasm] + Water [cytoplasm] + L-Methionine Sulfoxide [extracellular] => ADP [cytoplasm] + proton [cytoplasm] + L-Methionine Sulfoxide [cytoplasm] + hydrogenphosphate [cytoplasm]
   Genes: unknown gene and (g.241237.CDS.1662 or g.241237.CDS.1781) and (g.241237.CDS.1586 or g.241237.CDS.1194)

104. L-methionine R-oxide transport via ABC system (METSOX2abc)
   ATP [cytoplasm] + Water [cytoplasm] + L-methionine-R-sulfoxide [extracellular] => ADP [cytoplasm] + proton [cytoplasm] + L-methionine-R-sulfoxide [cytoplasm] + hydrogenphosphate [cytoplasm]
   Genes: unknown gene and (g.241237.CDS.1781 or g.241237.CDS.1662) and (g.241237.CDS.1586 or g.241237.CDS.1194)

105. L-methionine transport via ABC system (METabc)
   ATP [cytoplasm] + Water [cytoplasm] + L-methionine [extracellular] => ADP [cytoplasm] + proton [cytoplasm] + L-methionine [cytoplasm] + hydrogenphosphate [cytoplasm]
   Genes: unknown gene and (g.241237.CDS.1194 or g.241237.CDS.1586) and (g.241237.CDS.1781 or g.241237.CDS.1662)

106. Menaquinone Secretion/ Uptake (Menaquinone 8) (MK8t)
   Menaquinone 8 [cytoplasm] <=> Menaquinone 8 [extracellular]

107. mannitol transport via PEP:Pyr PTS (MNLpts)
   D-Mannitol [extracellular] + Phosphoenolpyruvate [cytoplasm] => D-Mannitol 1-phosphate [cytoplasm] + Pyruvate [cytoplasm]
   Genes: g.241237.CDS.2352 and g.241237.CDS.796 and g.241237.CDS.2352 and g.241237.CDS.454 and g.241237.CDS.2159

108. manganese transport in via proton symport (MNt2)
   proton [extracellular] + Mn2+ [extracellular] => proton [cytoplasm] + Mn2+ [cytoplasm]

109. MOPS transport via ABC system (MOPSabc)
   ATP [cytoplasm] + Water [cytoplasm] + 3-(n-Morpholino)Propanesulfonic Acid [extracellular] => ADP [cytoplasm] + proton [cytoplasm] + 3-(n-Morpholino)Propanesulfonic Acid [cytoplasm] + hydrogenphosphate [cytoplasm]
   Genes: g.241237.CDS.1269 and g.241237.CDS.1231 and (g.241237.CDS.895 or g.241237.CDS.996)

110. methanesulfonate transport via ABC system (periplasm) (MSO3abc)
   ATP [cytoplasm] + Water [cytoplasm] + methanesulfonate [extracellular] => ADP [cytoplasm] + proton [cytoplasm] + methanesulfonate [cytoplasm] + hydrogenphosphate [cytoplasm]
   Genes: g.241237.CDS.1231 and (g.241237.CDS.895 or g.241237.CDS.996) and g.241237.CDS.1269

111. Nicotinic acid transport by proton symport reversible (NACt2r)
   proton [cytoplasm] + Nicotinate [cytoplasm] <=> proton [extracellular] + Nicotinate [extracellular]

112. Sodium Proton Antiporter (H:Na Is 1:1) (NAt3_1)
   proton [extracellular] + Sodium [cytoplasm] <=> proton [cytoplasm] + Sodium [extracellular]
   Genes: g.241237.CDS.2086 or g.241237.CDS.65 or ((g.241237.CDS.65 or g.241237.CDS.2086) and unknown gene)

113. Transport of Ammonium ion (NH4tb), EC 3.2.1.18
   Ammonium [extracellular] <=> Ammonium [cytoplasm]

114. nitrite transport in via proton symport, reversible (NO2t2r)
   proton [extracellular] + Nitrite [extracellular] <=> proton [cytoplasm] + Nitrite [cytoplasm]
   Genes: g.241237.CDS.1911 or g.241237.CDS.1336

115. nitrate transport in via proton symport (NO3t2)
   proton [extracellular] + Nitrate [extracellular] => proton [cytoplasm] + Nitrate [cytoplasm]
   Genes: g.241237.CDS.1336 or g.241237.CDS.1911

116. O2 Transport (Diffusion) (O2t)
   O2 [extracellular] <=> O2 [cytoplasm]

117. Octadecanoate transport via proton symport (OCDCAt2)
   proton [extracellular] + octadecanoate (n-C18:0) [extracellular] => proton [cytoplasm] + octadecanoate (n-C18:0) [cytoplasm]

118. Oxalate secretion by diffusion (OXAte)
   oxalate(2-) [cytoplasm] => oxalate(2-) [extracellular]

119. phenylacetate transport in via proton symporter (PACt2r)
   proton [extracellular] + phenylacetate [extracellular] <=> proton [cytoplasm] + phenylacetate [cytoplasm]

120. Lead (Pb+2) ABC transporter (PBt)
   ATP [cytoplasm] + Water [cytoplasm] + Lead [cytoplasm] => ADP [cytoplasm] + proton [cytoplasm] + Lead [extracellular] + hydrogenphosphate [cytoplasm]
   Genes: g.241237.CDS.992 or g.241237.CDS.7

121. L-phenylalanine reversible transport via proton symport (PHEt2r)
   proton [extracellular] + L-phenylalanine [extracellular] <=> proton [cytoplasm] + L-phenylalanine [cytoplasm]
   Genes: g.241237.CDS.3324 and unknown gene

122. phosphate transport via ABC system (PIabc), EC 3.6.3.27
   ATP [cytoplasm] + Water [cytoplasm] + hydrogenphosphate [extracellular] => ADP [cytoplasm] + proton [cytoplasm] + 2 hydrogenphosphate [cytoplasm]
   Genes: (g.241237.CDS.2100 or g.241237.CDS.932) and g.241237.CDS.2622 and (g.241237.CDS.1779 or g.241237.CDS.2374) and (g.241237.CDS.1616 or g.241237.CDS.2709)

123. PIt6b irreversible (PIt6bi)
   proton [extracellular] + hydrogenphosphate [extracellular] => proton [cytoplasm] + hydrogenphosphate [cytoplasm]
   Genes: g.241237.CDS.1512

124. PIt7ir
   3 Sodium [extracellular] + hydrogenphosphate [extracellular] => 3 Sodium [cytoplasm] + hydrogenphosphate [cytoplasm]
   Genes: g.241237.CDS.2376

125. Diphosphate exporter (PPIte)
   Diphosphate [cytoplasm] => Diphosphate [extracellular]
   Genes: g.241237.CDS.1512

126. 3-phenylpropionate transport via proton symport, reversible (PPPNt2r)
   proton [extracellular] + Phenylpropanoate [extracellular] <=> proton [cytoplasm] + Phenylpropanoate [cytoplasm]
   Genes: g.241237.CDS.1301

127. Transport of Proline via Pat4 (PROPAT4te)
   L-proline [extracellular] <=> L-proline [cytoplasm]
   Genes: g.241237.CDS.125

128. L-proline transport via ABC system (PROabc)
   ATP [cytoplasm] + Water [cytoplasm] + L-proline [extracellular] => ADP [cytoplasm] + proton [cytoplasm] + hydrogenphosphate [cytoplasm] + L-proline [cytoplasm]
   Genes: g.241237.CDS.656 or g.241237.CDS.532

129. L proline transport in via proton symport (PROt2)
   proton [extracellular] + L-proline [extracellular] => proton [cytoplasm] + L-proline [cytoplasm]
   Genes: g.241237.CDS.125

130. Na+/Proline-L Symporter (PROt4)
   Sodium [extracellular] + L-proline [extracellular] => Sodium [cytoplasm] + L-proline [cytoplasm]
   Genes: g.241237.CDS.2431

131. Putrescine-ABC transport (PTRCabc), EC 3.6.3.31
   ATP [cytoplasm] + Water [cytoplasm] + Putrescine [extracellular] => ADP [cytoplasm] + proton [cytoplasm] + hydrogenphosphate [cytoplasm] + Putrescine [cytoplasm]
   Genes: unknown gene and g.241237.CDS.216 and (g.241237.CDS.1851 or g.241237.CDS.608) and g.241237.CDS.376 and g.241237.CDS.471 and unknown genes

132. Pyridoxamine transport via ECF transporter (PYDAMabc)
   ATP [cytoplasm] + Water [cytoplasm] + Pyridoxamine [extracellular] => ADP [cytoplasm] + proton [cytoplasm] + hydrogenphosphate [cytoplasm] + Pyridoxamine [cytoplasm]

133. Pyridoxine transport via ECF transporter (PYDXNabc)
   ATP [cytoplasm] + Water [cytoplasm] + Pyridoxine [extracellular] => ADP [cytoplasm] + proton [cytoplasm] + hydrogenphosphate [cytoplasm] + Pyridoxine [cytoplasm]

134. Pyridoxal transport via ECF transporter (PYDXabc)
   ATP [cytoplasm] + Water [cytoplasm] + Pyridoxal [extracellular] => ADP [cytoplasm] + proton [cytoplasm] + hydrogenphosphate [cytoplasm] + Pyridoxal [cytoplasm]

135. Ubiquinone-8 uptake via ABC transporter (Q8abc)
   ATP [cytoplasm] + Water [cytoplasm] + Ubiquinone-8 [extracellular] => ADP [cytoplasm] + proton [cytoplasm] + hydrogenphosphate [cytoplasm] + Ubiquinone-8 [cytoplasm]

136. raffinose transport via ABC system (import) (RAFFabc)
   ATP [cytoplasm] + Water [cytoplasm] + Raffinose [extracellular] => ADP [cytoplasm] + proton [cytoplasm] + hydrogenphosphate [cytoplasm] + Raffinose [cytoplasm]

137. riboflavin transport in via proton symport reversible (RIBFLVt2r)
   proton [extracellular] + Riboflavin [extracellular] <=> proton [cytoplasm] + Riboflavin [cytoplasm]
   Genes: g.241237.CDS.2437

138. salicin transport via PEP:Pyr PTS (SALCpts)
   Phosphoenolpyruvate [cytoplasm] + Salicin [extracellular] => Pyruvate [cytoplasm] + Salicin 6-phosphate [cytoplasm]
   Genes: unknown genes and g.241237.CDS.454 and unknown gene and g.241237.CDS.796

139. D sorbitol transport via PEPPyr PTS (SBTpts)
   Phosphoenolpyruvate [cytoplasm] + D-glucitol [extracellular] => Pyruvate [cytoplasm] + D-Sorbitol 6-phosphate [cytoplasm]
   Genes: g.241237.CDS.796 and unknown genes and g.241237.CDS.454

140. Siroheme transport via ABC system (SHEMEabc)
   ATP [cytoplasm] + Water [cytoplasm] + Siroheme [extracellular] => ADP [cytoplasm] + proton [cytoplasm] + hydrogenphosphate [cytoplasm] + Siroheme [cytoplasm]

141. sulfate transport in via proton symport (SO4t2)
   proton [extracellular] + sulfate [extracellular] <=> proton [cytoplasm] + sulfate [cytoplasm]

142. spermidine transport via ABC system (SPMDabc), EC 3.6.3.31
   ATP [cytoplasm] + Water [cytoplasm] + Spermidine [extracellular] => ADP [cytoplasm] + proton [cytoplasm] + hydrogenphosphate [cytoplasm] + Spermidine [cytoplasm]
   Genes: unknown genes and g.241237.CDS.471 and g.241237.CDS.216 and (g.241237.CDS.608 or g.241237.CDS.1851) and g.241237.CDS.376 and unknown gene

143. stachyose transport via ABC system (import) (STYSabc)
   ATP [cytoplasm] + Water [cytoplasm] + Stachyose [extracellular] => ADP [cytoplasm] + proton [cytoplasm] + hydrogenphosphate [cytoplasm] + Stachyose [cytoplasm]

144. succinate transport via proton symport (2 H) (SUCCt2_2)
   2 proton [extracellular] + Succinate [extracellular] => 2 proton [cytoplasm] + Succinate [cytoplasm]
   Genes: g.241237.CDS.302

145. succinate transport via proton symport (SUCCt2r)
   proton [extracellular] + Succinate [extracellular] <=> proton [cytoplasm] + Succinate [cytoplasm]

146. sucrose transport via PEP:Pyr PTS (SUCpts), EC 2.7.1.69
   Phosphoenolpyruvate [cytoplasm] + Sucrose [extracellular] => Pyruvate [cytoplasm] + Sucrose 6-phosphate [cytoplasm]
   Genes: g.241237.CDS.796 and g.241237.CDS.1601 and g.241237.CDS.454 and g.241237.CDS.1601

147. sulfoacetate transport via ABC system (SULFACabc)
   ATP [cytoplasm] + Water [cytoplasm] + sulfoacetate [extracellular] => ADP [cytoplasm] + proton [cytoplasm] + hydrogenphosphate [cytoplasm] + sulfoacetate [cytoplasm]
   Genes: (g.241237.CDS.895 or g.241237.CDS.996) and g.241237.CDS.1231 and g.241237.CDS.1269

148. taurine transport via ABC system (TAURabc), EC 3.6.3.36
   ATP [cytoplasm] + Water [cytoplasm] + Taurine [extracellular] => ADP [cytoplasm] + proton [cytoplasm] + hydrogenphosphate [cytoplasm] + Taurine [cytoplasm]
   Genes: g.241237.CDS.1269 and (g.241237.CDS.996 or g.241237.CDS.895) and g.241237.CDS.1231

149. thiamine transport via ABC system (THMabc)
   ATP [cytoplasm] + Water [cytoplasm] + Thiamin [extracellular] => ADP [cytoplasm] + proton [cytoplasm] + hydrogenphosphate [cytoplasm] + Thiamin [cytoplasm]
   Genes: g.241237.CDS.860 and g.241237.CDS.307 and unknown gene

150. trehalose transport via PEP:Pyr PTS (TREpts), EC 2.7.1.69
   Phosphoenolpyruvate [cytoplasm] + Trehalose [extracellular] => Pyruvate [cytoplasm] + alpha,alpha-Trehalose 6-phosphate [cytoplasm]
   Genes: g.241237.CDS.454 and g.241237.CDS.2157 and g.241237.CDS.2157 and g.241237.CDS.796

151. L-tryptophan reversible transport via proton symport (TRPt2r)
   proton [extracellular] + L-tryptophan [extracellular] <=> proton [cytoplasm] + L-tryptophan [cytoplasm]
   Genes: g.241237.CDS.636 or g.241237.CDS.3324

152. L-tyrosine reversible transport via proton symport (TYRt2r)
   proton [extracellular] + L-tyrosine [extracellular] <=> proton [cytoplasm] + L-tyrosine [cytoplasm]
   Genes: g.241237.CDS.3324

153. uracil transport in via proton symport (URAt2)
   proton [extracellular] + uracil [extracellular] => proton [cytoplasm] + uracil [cytoplasm]
   Genes: g.241237.CDS.2950

154. L-valine transport via ABC system (VALabc)
   ATP [cytoplasm] + Water [cytoplasm] + L-valine [extracellular] => ADP [cytoplasm] + proton [cytoplasm] + hydrogenphosphate [cytoplasm] + L-valine [cytoplasm]
   Genes: g.241237.CDS.1531 or g.241237.CDS.1716 or g.241237.CDS.3273 or g.241237.CDS.3315 or g.241237.CDS.1328 or g.241237.CDS.1468 or g.241237.CDS.3430 or g.241237.CDS.1181 or g.241237.CDS.3053 or g.241237.CDS.1482 or g.241237.CDS.1365 or g.241237.CDS.2930 or g.241237.CDS.3107 or g.241237.CDS.1420 or g.241237.CDS.1129 or g.241237.CDS.3149 or g.241237.CDS.3020 or g.241237.CDS.1431

155. L-valine reversible transport via proton symport (VALt2r)
   proton [extracellular] + L-valine [extracellular] <=> proton [cytoplasm] + L-valine [cytoplasm]
   Genes: g.241237.CDS.1176

156. xanthine transport in via proton symport (XANt2)
   proton [extracellular] + Xanthine [extracellular] => proton [cytoplasm] + Xanthine [cytoplasm]
   Genes: g.241237.CDS.3096

157. D-xylose transport via ABC system (XYLabc)
   ATP [cytoplasm] + Water [cytoplasm] + aldehydo-D-xylose [extracellular] => ADP [cytoplasm] + proton [cytoplasm] + hydrogenphosphate [cytoplasm] + aldehydo-D-xylose [cytoplasm]

158. Major Facilitator (Mfs) Tcdb:2.A.18.6.3 (r1144)
   L-glutamate [extracellular] + Sodium [extracellular] => L-glutamate [cytoplasm] + Sodium [cytoplasm]
   Genes: g.241237.CDS.1869 or g.241237.CDS.2266

159. Major Facilitator(MFS) TCDB:2.A.1.14.6 (r2137)
   Chloride [extracellular] <=> Chloride [cytoplasm]

160. Copper transport via ABC system (Cuabc), EC 3.6.3.4
   ATP [cytoplasm] + Cu2+ [extracellular] + Water [cytoplasm] => ADP [cytoplasm] + Cu2+ [cytoplasm] + proton [cytoplasm] + hydrogenphosphate [cytoplasm]
   Genes: g.241237.CDS.7 or g.241237.CDS.992

161. Copper export via ATPase (Cut1), EC 3.6.3, 3.6.3.4
   ATP [cytoplasm] + Cu2+ [cytoplasm] + Water [cytoplasm] => ADP [cytoplasm] + Cu2+ [extracellular] + proton [cytoplasm] + hydrogenphosphate [cytoplasm]
   Genes: g.241237.CDS.992 or g.241237.CDS.7

162. Fumarate transport via diffusion (FUMt)
   Fumarate [cytoplasm] <=> Fumarate [extracellular]
   Genes: g.241237.CDS.658 or g.241237.CDS.200

163. Fumarate transport via proton symport (2 H) (FUMt2_2)
   Fumarate [extracellular] + 2 proton [extracellular] => Fumarate [cytoplasm] + 2 proton [cytoplasm]
   Genes: g.241237.CDS.302

164. magnesium transport via ABC system (MG2abc), EC 3.6.3.2
   ATP [cytoplasm] + Water [cytoplasm] + magnesium [extracellular] => ADP [cytoplasm] + proton [cytoplasm] + magnesium [cytoplasm] + hydrogenphosphate [cytoplasm]

165. magnesium transport in/out via permease (no H+) (MGt5)
   magnesium [cytoplasm] <=> magnesium [extracellular]
   Genes: g.241237.CDS.3411 or g.241237.CDS.619 or g.241237.CDS.3213

166. D-ribose transport out via ABC system (RIBABCte)
   ATP [cytoplasm] + Water [cytoplasm] + D-ribose [cytoplasm] => ADP [cytoplasm] + proton [cytoplasm] + hydrogenphosphate [cytoplasm] + D-ribose [extracellular]
   Genes: g.241237.CDS.234 and g.241237.CDS.12 and unknown gene and g.241237.CDS.1742

167. D-ribose transport via ABC system (RIBabc), EC 3.6.3.17
   ATP [cytoplasm] + Water [cytoplasm] + D-ribose [extracellular] => ADP [cytoplasm] + proton [cytoplasm] + hydrogenphosphate [cytoplasm] + D-ribose [cytoplasm]
   Genes: g.241237.CDS.12 and unknown gene and g.241237.CDS.1742 and g.241237.CDS.234